Pathway: Nitrogen metabolism - Gulosibacter sediminis
KEGG pathway gsd00910
Organism: Gulosibacter sediminis (Prokaryotes > Bacteria > Actinomycetota > Gulosibacter)
Projected from a reference pathway through KEGG orthologs, so not all of it need apply to this organism.
Class: Metabolism > Energy metabolism

[Reactions]
Ammonia => L-Glutamine. ATP + L-Glutamate + Ammonia <=> ADP + Orthophosphate + L-Glutamine (R00253, EC 6.3.1.2). Catalysed by glutamine synthetase: M3M28_06120, glnA (M3M28_06160), M3M28_09750, M3M28_01615.
L-Glutamate <=> Ammonia. L-Glutamate + NADP+ + H2O <=> 2-Oxoglutarate + Ammonia + NADPH + H+ (R00248, EC 1.4.1.13, 1.4.1.4). Catalysed by glutamate dehydrogenase (NADP+): gdhA (M3M28_03265); glutamate synthase (NADPH) large chain: gltB (M3M28_03015); glutamate synthase (NADPH) small chain: M3M28_03020.
L-Glutamine => L-Glutamate. 2 L-Glutamate + NADP+ <=> L-Glutamine + 2-Oxoglutarate + NADPH + H+ (R00114, EC 1.4.1.13). Catalysed by glutamate synthase (NADPH) large chain: gltB; glutamate synthase (NADPH) small chain: M3M28_03020.
CO2 => HCO3-. HCO3- + H+ <=> CO2 + H2O (R10092, EC 4.2.1.1). Catalysed by carbonic anhydrase: M3M28_08640.
2-Nitropropane => Nitrite. Ethylnitronate + Oxygen + Reduced FMN <=> Acetaldehyde + Nitrite + FMN + H2O (R00025, EC 1.13.12.16). Catalysed by nitronate monooxygenase: M3M28_05275.
Nitrile => Ammonia. Nitrile + 2 H2O <=> Carboxylate + Ammonia (R00540, EC 3.5.5.1). Catalysed by nitrilase: M3M28_10880.
